Bostr.26527s0381 targets
Boechera stricta, PlantRegMap

Method: promoter motif matches that lie in conserved elements or pass the FunTFBS conservation filter

Targets with a functional binding site (FunTFBS) (59):
Bostr.18473s0334, Bostr.27991s0164, Bostr.18473s0150, Bostr.13671s0137, Bostr.22157s0112, Bostr.2392s0043, Bostr.19424s0872, Bostr.10273s0438, Bostr.2983s0112, Bostr.23794s0555, Bostr.13671s0418, Bostr.20055s0045, Bostr.5022s0084, Bostr.26959s0187, Bostr.9638s0033, Bostr.18473s0281, Bostr.26833s0514, Bostr.19424s0711, Bostr.25219s0031, Bostr.2570s0233, Bostr.13671s0136, Bostr.7128s0634, Bostr.7867s0549, Bostr.18473s0333, Bostr.18473s0151,
Bostr.0556s0695, Bostr.22252s0032, Bostr.7867s1249, Bostr.15774s0282, Bostr.29827s0211, Bostr.20129s0354, Bostr.10064s0022, Bostr.18473s0183, Bostr.18473s0190, Bostr.10273s0091, Bostr.3640s0122, Bostr.27991s0100, Bostr.20505s0116, Bostr.0597s0135, Bostr.3148s0264, Bostr.7128s0635, Bostr.2902s0048, Bostr.27895s0147, Bostr.0556s0095, Bostr.25219s0397, Bostr.2902s0222, Bostr.20129s0119, Bostr.20505s0096, Bostr.18473s0363, Bostr.18473s0191,
Bostr.7365s0072, Bostr.22252s0015, Bostr.13129s0079, Bostr.28625s0315, Bostr.13175s0035, Bostr.12659s0338, Bostr.15774s0066, Bostr.19046s0017, Bostr.25375s0029

Targets with a motif in a conserved element (113):
Bostr.0556s0254 Bostr.0568s0283 Bostr.0568s0398 Bostr.0568s0452 Bostr.10199s0159 Bostr.10273s0023 Bostr.10273s0075 Bostr.10273s0448 Bostr.11568s0017 Bostr.11793s0066 Bostr.12659s0318 Bostr.12659s0387 Bostr.13129s0062 Bostr.13158s0002 Bostr.13158s0163 Bostr.13158s0340 Bostr.13175s0092 Bostr.13208s0042 Bostr.13671s0014 Bostr.13671s0392 Bostr.13671s0393 Bostr.1460s0050 Bostr.1460s0087 Bostr.15697s0168 Bostr.15774s0059
Bostr.17584s0017 Bostr.18351s0286 Bostr.18351s0355 Bostr.18473s0089 Bostr.18473s0179 Bostr.19046s0084 Bostr.19424s0156 Bostr.19424s0240 Bostr.19424s0372 Bostr.19424s0422 Bostr.19424s0592 Bostr.19424s0637 Bostr.19424s0773 Bostr.19424s0956 Bostr.20129s0334 Bostr.20903s0102 Bostr.21942s0014 Bostr.22252s0187 Bostr.22252s0219 Bostr.23794s0039 Bostr.23794s0112 Bostr.24513s0094 Bostr.24513s0199 Bostr.25219s0267 Bostr.25219s0323
Bostr.25375s0017 Bostr.25542s0140 Bostr.25570s0008 Bostr.25849s0017 Bostr.25993s0144 Bostr.25993s0200 Bostr.25993s0489 Bostr.26092s0002 Bostr.2618s0033 Bostr.26613s0005 Bostr.26675s0116 Bostr.26675s0409 Bostr.26833s0010 Bostr.26833s0444 Bostr.26833s0542 Bostr.26833s0583 Bostr.26833s0677 Bostr.26833s0710 Bostr.26833s0783 Bostr.26959s0104 Bostr.26959s0355 Bostr.28625s0022 Bostr.28625s0095 Bostr.28625s0163 Bostr.28625s0191
Bostr.2902s0042 Bostr.2902s0233 Bostr.2902s0269 Bostr.29044s0053 Bostr.29223s0194 Bostr.29827s0215 Bostr.29827s0234 Bostr.29827s0266 Bostr.30275s0144 Bostr.30275s0151 Bostr.30275s0158 Bostr.30275s0159 Bostr.3148s0076 Bostr.3288s0141 Bostr.3640s0026 Bostr.3751s0046 Bostr.4824s0026 Bostr.5022s0043 Bostr.5022s0053 Bostr.5022s0099 Bostr.5022s0133 Bostr.5022s0143 Bostr.6251s0076 Bostr.6251s0119 Bostr.6758s0045
Bostr.6864s0243 Bostr.7128s0275 Bostr.7128s0569 Bostr.7128s0620 Bostr.7867s0042 Bostr.7867s0155 Bostr.7867s0222 Bostr.7867s0686 Bostr.7867s1196 Bostr.7867s1568 Bostr.8819s0121 Bostr.8819s0145 Bostr.9638s0032
